# RNA biosynthesis > transcriptional regulation > WRKY transcription factor activity > WRKY-regulatory transcriptional co-factor (VQ)

Organism: Brachypodium distachyon
Source: MapMan bin assignment (PLAZA 5.0)

Genes assigned to this bin (8):
- LOC100841925 (VQ motif-containing protein 4)
- LOC100824304 (VQ motif-containing protein 9)
- Bradi4g04497
- LOC100832884 (uncharacterized LOC100832884)
- LOC100832958 (VQ motif-containing protein 4)
- LOC100844639 (uncharacterized LOC100844639)
- LOC100827364 (VQ motif-containing protein 4)
- LOC100843936 (vegetative cell wall protein gp1)

Identifier: 15.5.22.2
Parent bin: RNA biosynthesis > transcriptional regulation > WRKY transcription factor activity
